Organism: Corticimicrobacter populi. Proteins placed by automatic annotation (unreviewed entries).

Sub-pathway: (S)-malate from isocitrate
Step 2 of 2: malate synthase (EC 2.3.3.9). Genes: glcB (DD235_00920, A0A2V1K0J5)
  glyoxylate + acetyl-CoA + H2O = (S)-malate + CoA + H(+) [RHEA:18181]

Pathway: glyoxylate cycle (carbohydrate metabolism) in Corticimicrobacter populi.
